A KEGG organism pathway
Organism: Leptodesmis sichuanensis (Prokaryotes > Bacteria > Cyanobacteriota > Leptodesmis)
Projected from a reference pathway through KEGG orthologs, so not all of it need apply to this organism.

Genes:
  KIK02_13515: alpha-mannosidase [K01191; EC 3.2.1.24]
  KIK02_14225: bile acid beta-glucosidase [K17108; EC 3.2.1.45]

Name of this pathway: Other glycan degradation - Leptodesmis sichuanensis
KEGG pathway lsc00511
Class: Metabolism > Glycan biosynthesis and metabolism
